Clusters of the STRING functional association network
Organism: Bacillus spizizenii TU-B-10
Each line gives the genes, then the name.

GYO_RS28405, ytpR, GYO_RS36940, GYO_RS36945, GYO_RS43820, GYO_RS36950 -> Mixed, incl. Prolyl oligopeptidase family, and Phenylalanly tRNA synthetase, tRNA-binding-domain
GYO_RS24060, dinB, bstA, nhaC, GYO_RS27685, bmrC, bmrD, GYO_RS27775, GYO_RS27780, GYO_RS27785, GYO_RS27790, GYO_RS28250, GYO_RS28280, GYO_RS29045, GYO_RS29420, bshC, fosB, GYO_RS32460, bshB2, GYO_RS32775, yoyC, rarD, GYO_RS32790, brxA, hdhQ, birA, cca, bshA, bshB1, mgsA, GYO_RS33405, GYO_RS33410, GYO_RS33645, brxB, GYO_RS35375, ytxJ, GYO_RS37675 -> Mixed, incl. DinB/YfiT-like putative metalloenzymes, and Glycoside metabolic process
dinB, bstA, GYO_RS28250, GYO_RS28280, GYO_RS29045, GYO_RS29420, bshC, fosB, GYO_RS32460, bshB2, GYO_RS32775, yoyC, rarD, GYO_RS32790, brxA, hdhQ, birA, cca, bshA, bshB1, mgsA, GYO_RS33405, GYO_RS33410, GYO_RS33645, brxB, GYO_RS35375, ytxJ, GYO_RS37675 -> Mixed, incl. DinB/YfiT-like putative metalloenzymes, and Glycoside metabolic process
dinB, bstA, GYO_RS28250, GYO_RS28280, GYO_RS29045, GYO_RS29420, bshC, fosB, GYO_RS32460, brxA, GYO_RS33645, brxB, GYO_RS35375, ytxJ, GYO_RS37675 -> DinB/YfiT-like putative metalloenzymes, and Bacilliredoxins BrxB/BrxA
GYO_RS28250, GYO_RS28280, GYO_RS29045, GYO_RS29420, GYO_RS32460 -> DNA damage-inducible protein DinB
bshC, brxA, GYO_RS33645, brxB, ytxJ -> Bacilliredoxins BrxB/BrxA, and Pyridine nucleotide-disulphide oxidoreductase
bshB2, GYO_RS32775, yoyC, rarD, GYO_RS32790, hdhQ, birA, cca, bshA, bshB1, mgsA, GYO_RS33405, GYO_RS33410 -> Mixed, incl. Glycoside metabolic process, and RNA adenylyltransferase activity
birA, cca, bshA, bshB1, mgsA -> Bacillithiol metabolic process, and RNA adenylyltransferase activity
bshB2, GYO_RS32775, yoyC, rarD, GYO_RS32790 -> Glycoside metabolic process, and HSP20-like chaperone
GYO_RS24060, nhaC, GYO_RS27685, bmrC, bmrD -> Na+/H+ antiporter NhaC, and Mtb iron assimilation by chelation
GYO_RS33765, GYO_RS33780, GYO_RS33810, GYO_2563, GYO_2565, GYO_RS33825, GYO_RS33830 -> Mostly uncharacterized, incl. Spore germination protein gerPA/gerPF
nirD, nasD, nasC, nirB, GYO_RS24220, GYO_RS24530, moaC, GYO_RS26560, nsrR, fdhF, GYO_RS28920, hmp, mobA, GYO_RS30065, GYO_RS30070, mobB, moaE, moaD, resE, resD, GYO_RS35650, GYO_RS35660, GYO_RS36755, GYO_RS37825, GYO_RS38210, GYO_RS38955, modA, modB, GYO_RS40680, GYO_RS40685, GYO_RS40690, amt, GYO_RS40700, moaA, fdhD, narI, narJ, narH, GYO_RS41130, GYO_4109, arfM, GYO_RS41140, fnr, narK -> Mixed, incl. Reactive nitrogen species metabolic process, and Prosthetic group metabolic process
nirD, nasD, nasC, nirB, GYO_RS24220, GYO_RS24530, moaC, GYO_RS26560, nsrR, fdhF, GYO_RS28920, hmp, mobA, GYO_RS30065, GYO_RS30070, mobB, moaE, moaD, resE, resD, GYO_RS35650, GYO_RS35660, GYO_RS36755, GYO_RS37825, GYO_RS38210, GYO_RS38955, modA, modB, moaA, fdhD, narI, narJ, narH, GYO_RS41130, GYO_4109, arfM, GYO_RS41140, narK -> Mixed, incl. Reactive nitrogen species metabolic process, and Prosthetic group metabolic process
nirD, nasD, nasC, nirB, GYO_RS24220, GYO_RS24530, GYO_RS26560, nsrR, hmp, resE, resD, GYO_RS37825, narI, narJ, narH, GYO_RS41130, GYO_4109, arfM, GYO_RS41140, narK -> Reactive nitrogen species metabolic process, and MOSC domain
nirD, nasD, nasC, nirB, GYO_RS24220, GYO_RS24530, GYO_RS37825, narI, narJ, narH, GYO_RS41130, GYO_4109, arfM, GYO_RS41140, narK -> Nitrate assimilation, and Nitronate monooxygenase
nirD, nasD, nasC, nirB, GYO_RS24220, narI, narJ, narH, GYO_RS41130, narK -> Nitrate assimilation
narI, narJ, narH, GYO_RS41130, narK -> Nitrate reductase complex, and Nitrate import
nirD, nasD, nasC, nirB, GYO_RS24220 -> Nitrite reductase activity, and Nitrate import
GYO_RS26560, nsrR, hmp, resE, resD -> Mixed, incl. MOSC domain, and Gas transport
moaC, fdhF, GYO_RS28920, mobA, GYO_RS30065, GYO_RS30070, mobB, moaE, moaD, GYO_RS35650, GYO_RS35660, GYO_RS36755, GYO_RS38955, modA, modB, moaA, fdhD -> Prosthetic group metabolic process, and 4Fe-4S dicluster domain
moaC, mobA, GYO_RS30065, GYO_RS30070, mobB, moaE, moaD, GYO_RS36755, GYO_RS38955, modA, modB, moaA, fdhD -> Prosthetic group metabolic process, and Molybdate ion transport
moaC, GYO_RS30065, GYO_RS30070, moaE, moaD, GYO_RS36755 -> Prosthetic group metabolic process
fdhF, GYO_RS28920, GYO_RS35650, GYO_RS35660 -> 4Fe-4S dicluster domain, and Protein of unknown function (DUF1641)
GYO_RS40680, GYO_RS40685, GYO_RS40690, amt, GYO_RS40700, fnr -> Mixed, incl. Isochorismatase, and Cyclic nucleotide-binding domain
secE, secY, lepB, sipT, lspA, ftsY, ffh, sipS, yidC, secDF, yajC, secG, secA, yidC-2 -> Protein export
cobA, hmoA, hemL, GYO_RS27745, GYO_RS27880, GYO_RS44270, hmoB, hemE, hemH, hemG, yisZ, yitA, yitB, GYO_RS28955, cysH, cysP, sat, cysC, sirB, sirC, hemW, hemL-2, hemB, hemD, hemC, GYO_RS36130, hemA, nrnA, cysI, GYO_RS38990, hemQ -> Porphyrin and chlorophyll metabolism, and Sulfate assimilation
cobA, hemL, GYO_RS27745, hemE, hemH, hemG, yisZ, yitA, yitB, GYO_RS28955, cysH, cysP, sat, cysC, sirB, sirC, hemW, hemL-2, hemB, hemD, hemC, GYO_RS36130, hemA, nrnA, cysI, GYO_RS38990 -> Porphyrin-containing compound biosynthetic process, and Sulfate assimilation
cobA, hemL, hemE, hemH, hemG, GYO_RS28955, hemL-2, hemB, hemD, hemC, GYO_RS36130, hemA -> Porphyrin biosynthesis
cobA, GYO_RS28955, hemL-2, hemB, hemD, hemC, hemA -> Protoporphyrinogen IX metabolic process, and uroporphyrinogen-III synthase activity
yisZ, yitA, yitB, cysH, cysP, sat, cysC, cobA, sirB, sirC, nrnA, cysI, GYO_RS38990 -> Sulfate assimilation, and Siroheme metabolic process
cysP, sat, cysC, cobA, sirB, sirC -> Siroheme metabolic process, and Hydrogen sulfide biosynthetic process
secE, secY, secDF, yajC, secG, secA -> Protein transport by the Sec complex
hmoA, GYO_RS27880, GYO_RS44270, hmoB, hemQ -> Heme catabolic process, and Peroxidase
yveK, ecfT, thiC, GYO_RS27605, GYO_RS28025, tenA, tenI, thiO, thiS, thiG, thiF, thiD, thiX, GYO_RS29505, GYO_RS29510, thiU, GYO_RS30625, GYO_2053, tdh, GYO_RS31450, fmnP, GYO_RS35310, GYO_3265, GYO_RS37105, bioI, bioB, bioD, bioF, bioA, bioW, GYO_3280, GYO_RS37180, thiT, GYO_RS38215, GYO_3562, GYO_RS38550, thiE, thiM -> Mixed, incl. Thiamine-containing compound metabolic process, and Biotin metabolic process
yveK, ecfT, thiC, GYO_RS28025, tenA, tenI, thiO, thiS, thiG, thiF, thiD, thiX, GYO_RS29505, GYO_RS29510, thiU, GYO_RS30625, fmnP, thiT, GYO_RS38215, thiE, thiM -> Thiamine biosynthetic process, and Vitamin transport
thiC, tenA, tenI, thiO, thiS, thiG, thiF, thiD, thiX, GYO_RS29505, GYO_RS29510, thiU, GYO_RS30625, thiE, thiM -> Thiamine biosynthetic process, and Alcohol binding
thiC, tenA, tenI, thiO, thiS, thiG, thiF, thiD, thiE, thiM -> Thiamine biosynthetic process
tenA, tenI, thiS, thiG, thiF, thiD -> Thiamine biosynthetic process
thiX, GYO_RS29505, GYO_RS29510, thiU, GYO_RS30625 -> Mixed, incl. Alcohol binding, and Cobalt transport protein
yveK, ecfT, GYO_RS28025, fmnP, thiT, GYO_RS38215 -> Vitamin transport, and Cobalt transport protein
